Organism: Lachnoanaerobaculum saburreum F0468. Proteins placed by automatic annotation (unreviewed entries).

Other members. Genes: folA (HMPREF9970_3077, I0R5P4)

Pathway: tetrahydrofolate biosynthesis (cofactor biosynthesis) in Lachnoanaerobaculum saburreum F0468.
